Pathway: Glycolysis / Gluconeogenesis - Thiosulfatimonas sediminis
KEGG pathway tse00010
Organism: Thiosulfatimonas sediminis (Prokaryotes > Bacteria > other Gammaproteobacteria > Thiosulfatimonas)
Derived from the reference map by orthology, which does not show that the pathway is active here.
Class: Metabolism > Carbohydrate metabolism

Glycolysis is the process of converting glucose into pyruvate and generating small amounts of ATP (energy) and NADH (reducing power). It is a central pathway that produces important precursor metabolites: six-carbon compounds of glucose-6P and fructose-6P and three-carbon compounds of glycerone-P, glyceraldehyde-3P, glycerate-3P, phosphoenolpyruvate, and pyruvate. Acetyl-CoA, another important precursor metabolite, is produced by oxidative decarboxylation of pyruvate. When the enzyme genes of this pathway are examined in completely sequenced genomes, the reaction steps of three-carbon compounds from glycerone-P to pyruvate form a conserved core module, which is found in almost all organisms and which sometimes contains operon structures in bacterial genomes. Gluconeogenesis is a synthesis pathway of glucose from noncarbohydrate precursors. It is essentially a reversal of glycolysis with minor variations of alternative paths.

Glycolysis (Embden-Meyerhof pathway), glucose => pyruvate (module M00001, complete in this genome):
Step 1: alpha-D-Glucose => alpha-D-Glucose 6-phosphate. ATP + alpha-D-Glucose <=> ADP + alpha-D-Glucose 6-phosphate (R01786, EC 2.7.1.2). Catalysed by glucokinase: glk (THMIRHAS_22000).
Step 2: alpha-D-Glucose 6-phosphate <=> D-Fructose 6-phosphate (R13199, EC 5.3.1.9). Catalysed by glucose-6-phosphate isomerase: pgi (THMIRHAS_05940).
Step 3: D-Fructose 6-phosphate => D-Fructose 1,6-bisphosphate. ATP + D-Fructose 6-phosphate <=> ADP + D-Fructose 1,6-bisphosphate (R00756, EC 2.7.1.11). Catalysed by ATP-dependent phosphofructokinase / diphosphate-dependent phosphofructokinase: pfp (THMIRHAS_10190).
Step 4: D-Fructose 1,6-bisphosphate <=> Glycerone phosphate + D-Glyceraldehyde 3-phosphate (R01068, EC 4.1.2.13). Catalysed by fructose-bisphosphate aldolase, class II: fba (THMIRHAS_02930).
Step 5: Glycerone phosphate <=> D-Glyceraldehyde 3-phosphate. D-Glyceraldehyde 3-phosphate <=> Glycerone phosphate (R01015, EC 5.3.1.1). Catalysed by triosephosphate isomerase (TIM): tpiA (THMIRHAS_17410).
Step 6: D-Glyceraldehyde 3-phosphate <=> 3-Phospho-D-glyceroyl phosphate. D-Glyceraldehyde 3-phosphate + Orthophosphate + NAD+ <=> 3-Phospho-D-glyceroyl phosphate + NADH + H+ (R01061, EC 1.2.1.12). Catalysed by glyceraldehyde 3-phosphate dehydrogenase (phosphorylating): THMIRHAS_02900.
Step 7: 3-Phospho-D-glyceroyl phosphate <=> 3-Phospho-D-glycerate. ATP + 3-Phospho-D-glycerate <=> ADP + 3-Phospho-D-glyceroyl phosphate (R01512, EC 2.7.2.3). Catalysed by phosphoglycerate kinase: pgk (THMIRHAS_02910).
Step 8: 3-Phospho-D-glycerate <=> 2-Phospho-D-glycerate. 2-Phospho-D-glycerate <=> 3-Phospho-D-glycerate (R01518, EC 5.4.2.11, 5.4.2.12). Catalysed by 2,3-bisphosphoglycerate-dependent phosphoglycerate mutase: THMIRHAS_05290; 2,3-bisphosphoglycerate-independent phosphoglycerate mutase: gpmI (THMIRHAS_23320).
Step 9: 2-Phospho-D-glycerate <=> Phosphoenolpyruvate. 2-Phospho-D-glycerate <=> Phosphoenolpyruvate + H2O (R00658, EC 4.2.1.11). Catalysed by enolase 1/2/3: eno (THMIRHAS_12940).
Step 10: Phosphoenolpyruvate => Pyruvate. ATP + Pyruvate <=> ADP + Phosphoenolpyruvate (R00200, EC 2.7.1.40). Catalysed by pyruvate kinase: pyk-2 (THMIRHAS_02920).

Pyruvate oxidation, pyruvate => acetyl-CoA (module M00307, complete in this genome):
Step 1: Pyruvate + Thiamin diphosphate => 2-(alpha-Hydroxyethyl)thiamine diphosphate. Pyruvate + Thiamin diphosphate <=> 2-(alpha-Hydroxyethyl)thiamine diphosphate + CO2 (R00014, EC 1.2.4.1). Catalysed by pyruvate dehydrogenase E1 component: aceE (THMIRHAS_11450).
Step 2: 2-(alpha-Hydroxyethyl)thiamine diphosphate + Enzyme N6-(lipoyl)lysine <=> [Dihydrolipoyllysine-residue acetyltransferase] S-acetyldihydrolipoyllysine + Thiamin diphosphate (R03270, EC 1.2.4.1). Catalysed by pyruvate dehydrogenase E1 component: aceE.
Step 3: [Dihydrolipoyllysine-residue acetyltransferase] S-acetyldihydrolipoyllysine <=> Acetyl-CoA + Enzyme N6-(dihydrolipoyl)lysine. Acetyl-CoA + Enzyme N6-(dihydrolipoyl)lysine <=> CoA + [Dihydrolipoyllysine-residue acetyltransferase] S-acetyldihydrolipoyllysine (R02569, EC 2.3.1.12). Catalysed by pyruvate dehydrogenase E2 component (dihydrolipoyllysine-residue acetyltransferase): THMIRHAS_11460.
  Alternative to steps 1-3: Pyruvate => Acetyl-CoA. Pyruvate + CoA + NAD+ <=> Acetyl-CoA + CO2 + NADH + H+ (R00209, EC 1.2.1.104). Catalysed by pyruvate dehydrogenase E1 component: aceE; dihydrolipoyl dehydrogenase: THMIRHAS_08600, lpdA (THMIRHAS_11470); pyruvate dehydrogenase E2 component (dihydrolipoyllysine-residue acetyltransferase): THMIRHAS_11460.
Step 4: Enzyme N6-(dihydrolipoyl)lysine <=> Enzyme N6-(lipoyl)lysine. Enzyme N6-(dihydrolipoyl)lysine + NAD+ <=> Enzyme N6-(lipoyl)lysine + NADH + H+ (R07618, EC 1.8.1.4). Catalysed by dihydrolipoyl dehydrogenase: THMIRHAS_08600, lpdA.

Further reactions:
  D-Fructose 1,6-bisphosphate => D-Fructose 6-phosphate. D-Fructose 1,6-bisphosphate + H2O <=> D-Fructose 6-phosphate + Orthophosphate (R00762, EC 3.1.3.11). Catalysed by fructose-1,6-bisphosphatase I: fbp (THMIRHAS_08570).
  beta-D-Glucose => beta-D-Glucose 6-phosphate. ATP + beta-D-Glucose <=> ADP + beta-D-Glucose 6-phosphate (R01600, EC 2.7.1.2). Catalysed by glucokinase: glk.
  alpha-D-Glucose 6-phosphate <=> beta-D-Glucose 6-phosphate (R02739, EC 5.1.3.15, 5.3.1.9). Catalysed by glucose-6-phosphate 1-epimerase: THMIRHAS_24550; glucose-6-phosphate isomerase: pgi.
  alpha-D-Glucose 6-phosphate <=> beta-D-Fructose 6-phosphate (R02740, EC 5.3.1.9). Catalysed by glucose-6-phosphate isomerase: pgi.
  D-Fructose 6-phosphate <=> D-Fructose 1,6-bisphosphate. Diphosphate + D-Fructose 6-phosphate <=> Orthophosphate + D-Fructose 1,6-bisphosphate (R00764, EC 2.7.1.90). Catalysed by ATP-dependent phosphofructokinase / diphosphate-dependent phosphofructokinase: pfp.
  Pyruvate <=> Phosphoenolpyruvate. ATP + Pyruvate + H2O <=> AMP + Phosphoenolpyruvate + Orthophosphate (R00199, EC 2.7.9.2). Catalysed by pyruvate, water dikinase: ppsA (THMIRHAS_19440).
  Acetate => Acetyl-CoA. ATP + Acetate + CoA <=> AMP + Diphosphate + Acetyl-CoA (R00235, EC 6.2.1.1). Catalysed by acetyl-CoA synthetase: acsA (THMIRHAS_14080).
  D-Glucose 1-phosphate <=> alpha-D-Glucose 6-phosphate (R00959, EC 5.4.2.2). Catalysed by phosphoglucomutase: pgm (THMIRHAS_22820); phosphomannomutase / phosphoglucomutase: xanA (THMIRHAS_05920).

Modules complete in this genome:
  Glycolysis, core module involving three-carbon compounds (M00002)
  Glycolysis (Embden-Meyerhof pathway), glucose => pyruvate (M00001)
  Pyruvate oxidation, pyruvate => acetyl-CoA (M00307)
